miR-219-5p/508-3p (seed GAUUGUC)
Macaca mulatta, TargetScanHuman 8.0

Members: mml-miR-219 UGAUUGUCCAAACGCAAUUCU; mml-miR-219-5p UGAUUGUCCAAACGCAAUUCU; mml-miR-508-3p UGAUUGUCGCCUUUUUGAGUAGA

Method: default predictions from seed matches in 3' UTRs; a lower score predicts stronger repression; sites lie in this species' sequence aligned to the human 3' UTR, and genes are matched by the human symbol

Cumulative weighted context++ score -0.4 or lower (58):
ADD2, BICRAL, CACNB3, CC2D1A, CCDC177, CD164, CEP43, CGNL1, CRLF3, CTD-2330K9.3, CXXC5, DAZAP1, DNAJC6, DOK6, EGR3, ELMOD2, ELOVL7, ERG, EYA1, FBXO30, FOXJ3, FZD4, GBA2, GXYLT1, INPP5J,
ISL1, KCNA4, KLF16, LAPTM4A, LEF1, MFNG, NECAP1, OTX2, PALM2AKAP2, PARM1, PPP1R14B, RASSF3, RBM24, RBPMS, RECK, RNF6, ROR1, RORB, SAV1, SIX3, SNRK, SPPL2A, T, TENM2, TMEM98,
TMTC3, TMX4, TSC22D2, UBASH3B, ZBTB18, ZC3H6, ZNF697, ZNRF2

Score from -0.4 to -0.2 (153):
TPCN1, MIER3, AFAP1L2, SLK, ZBTB7C, PGGT1B, CACUL1, CCDC28A, PCDH17, MEF2D, HOXD3, CCSAP, PHACTR2, ERGIC1, RHOQ, POU6F2, KCNJ2, KLF3, AFF4, FAM110B, SYT5, FBXO3, ONECUT3, SEMA4G, P4HA1,
LAMTOR3, THRB, PLXNC1, CD2AP, MAPT, DDAH1, MECOM, DARS2, AHR, FAM199X, CDH3, ABHD2, HSPE1-MOB4, NEK6, SIPA1L1, PDE4D, SLC35F5, UPF2, RIMS1, SKIDA1, NCOA1, SORCS1, CPEB2, NR5A2, TMOD2,
SLC30A4, PRKCI, RASSF8, ANKRD44, ZCCHC24, UBE3A, CHD7, RYBP, ADGRA2, FAM91A1, UPF3B, MEGF11, KLF7, PIK3C2A, TTLL7, RAB12, ATP6V1C1, TNRC18, LSM10, AKAP13, CBX2, GPRC5B, FBXL17, RBMS3, RMND1,
SLC39A10, CYP19A1, GSK3B, LPP, CXXC4, FADS2, PHYHIPL, FAM20B, GSE1, ARMC8, RAB35, TGFBR2, TRHDE, PHF19, ADRA2C, EYA2, PPP2R5C, PDGFRA, TP53BP2, UBE2Z, NOL4, HAS3, PODXL, LUZP6, THRA,
FIGN, PI4KA, CCNA2, PIGR, SDK1, CELF2, SP4, PKDCC, NDRG4, KCNH8, ASAH2B, NFIB, APPL2, DCBLD2, AKAP12, ZNF451, FMNL2, NUMB, S100PBP, ITGA2, KCTD20, CLYBL, ARID3B, ANKRD52, KBTBD8,
ESR1, POU2F1, SLC16A6, EIF3J, OCRL, FGF9, INSIG1, SLC41A1, ACOX1, RTL9, COL9A1, KIAA1671, ETV5, ASH1L, NR2C2, ANKH, THSD7B, MMS19, CLOCK, FADS6, PPARGC1A, CBFA2T3, GPR26, MOB4, EFNB2,
ZNF800, ZNF704, NTNG1

Score weaker than -0.2, or not scored (228):
ABHD13, ABHD8, ABL2, ADAM10, ADCYAP1, ADGRL1, AGPAT3, AHSA2, AKAP10, AKAP6, ANGEL2, ARHGAP26, ARHGEF12, ARID3A, ARK2C, ARL4C, ASAH2, ATG14, ATL2, ATP1A2, ATXN1, B4GALT1, BCAS3, BCORL1, BEND3,
BMP2K, BTBD7, C1orf21, C20orf112, C7orf55-LUC7L2, CACNA1E, CADM2, CAMK1D, CAMK2G, CAPS, CD226, CDH6, CDK13, CDYL2, CECR2, CENPP, CEP85L, CERK, CERT1, CFL2, CHMP7, CLASP1, CLIP2, CORO1C, CPEB3,
CPNE2, CPNE3, CSRNP3, CTDSPL2, DCAF10, DCLRE1C, DCP2, DIAPH3, DLG2, DMBX1, DMXL1, DNAL1, DOK4, ELOVL6, ENPP6, EPHA4, EYA3, FBXO41, FBXO42, FBXW2, FCHSD2, FGF7, FHIP2A, FLG2, FLRT3,
FNBP4, FOXK2, FTO, FURIN, FZD5, GATA2, GLCE, GPR174, GPR61, GRAMD1B, GREB1L, GRIK3, GTPBP1, HBP1, HEPACAM, HMGA2, HMX3, HOXA1, HOXD9, HYCC2, KDM2A, KIAA1549, KLHL11, KMT2D, LAPTM5,
LARP4B, LCOR, LGALSL, LHX4, LIN7C, LMO3, LPGAT1, LSAMP, LUC7L2, MAP7D3, MAP9, MAPK1IP1L, MBNL1, MEGF8, MINDY2, MITF, MKNK2, MTMR3, MTPN, NAV1, NCAM2, NCOA2, NEDD4L, NFIA, NFIC,
NIPAL2, NPAS3, ORC4, OS9, OTP, OTUD3, PAX2, PCDH19, PCDH7, PCMT1, PEDS1, PIGG, PIP5K1C, PITPNM2, PKNOX1, PLEKHA8, PLXDC2, PNRC1, PPIG, PPM1A, PPP2CA, PPP2R2C, PPP4R3A, PRDM16, PRKAA2,
PTPRU, RAPGEF1, RBM18, RBMS1, REPS2, REST, RNF152, ROBO1, RORA, RPRD2, RXRA, SALL4, SAMD4A, SAP30, SATB1, SCAI, SCARB2, SCN1A, SCN5A, SETD7, SFMBT1, SGMS2, SH3PXD2A, SHC1, SIM1,
SLAIN2, SLC16A7, SLC31A1, SLC8A2, SMAD2, SMAD4, SMC4, SMPD3, SNTB2, SOBP, SOX14, SOX5, SOX6, SPTBN1, SREK1, STRBP, TACC1, TANC2, TBC1D15, TCAF1, TCF12, TET2, TMEM135, TMEM189-UBE2V1, TNPO3,
TOB2, TSPAN2, TTBK1, UBE2H, UBE2N, UBE2V1, UBP1, UBR1, USP14, VLDLR, VPS13B, WEE1, WWP2, XPR1, ZBTB17, ZBTB20, ZBTB37, ZBTB44, ZC3H4, ZCCHC14, ZDHHC2, ZDHHC21, ZDHHC3, ZEB2, ZNF148,
ZNF275, ZNF609, ZNF827
